Molybdopterin biosynthesis in Sphingomonas endophytica

Class: Cofactor biosynthesis. Proteins placed by automatic annotation (unreviewed entries).

Member: molybdopterin synthase (EC 2.8.1.12). Genes: NS334_15640 (A0A147HVI0)
  2 [molybdopterin-synthase sulfur-carrier protein]-C-terminal-Gly-aminoethanethioate + cyclic pyranopterin phosphate + H2O = molybdopterin + 2 [molybdopterin-synthase sulfur-carrier protein]-C-terminal Gly-Gly + 2 H(+) [RHEA:26333]
Member: molybdopterin molybdotransferase (EC 2.10.1.1). Genes: NS334_01415 (A0A147I9J8)
  adenylyl-molybdopterin + molybdate = Mo-molybdopterin + AMP + H(+) [RHEA:35047]
Member: GTP 3',8-cyclase (EC 4.1.99.22). Genes: moaA (NS334_11430, A0A147I0F4)
  GTP + AH2 + S-adenosyl-L-methionine = (8S)-3',8-cyclo-7,8-dihydroguanosine 5'-triphosphate + 5'-deoxyadenosine + L-methionine + A + H(+) [RHEA:49576]
Member: cyclic pyranopterin monophosphate synthase (EC 4.6.1.17). Genes: moaC (NS334_01420, A0A147I9U4)
  (8S)-3',8-cyclo-7,8-dihydroguanosine 5'-triphosphate = cyclic pyranopterin phosphate + diphosphate [RHEA:49580]
Other members. Genes: NS334_01275 (A0A147I9K8)
